Organism: Escherichia coli Nissle 1917
Source: ECOL316435-WGSCyc 22.0 (computationally predicted pathway/genome database)

Steps:
1. L-glutamate + acetyl-CoA => H+ + N-acetyl-L-glutamate + coenzyme A (EC 2.3.1.1)
   enzyme: N-acetylglutamate synthase, encoded by GNBM-2908
2. N-acetyl-L-glutamate + ATP => N-acetylglutamyl-phosphate + ADP (EC 2.7.2.8)
   enzyme: Acetylglutamate kinase, encoded by GNBM-4093
3. H+ + N-acetylglutamyl-phosphate + NADPH => N-acetyl-L-glutamate 5-semialdehyde + NADP+ + phosphate (EC 1.2.1.38)
   enzyme: N-acetyl-gamma-glutamyl-phosphate reductase, encoded by GNBM-4094
4. L-glutamate + N-acetyl-L-glutamate 5-semialdehyde => N-acetyl-L-ornithine + 2-oxoglutarate (EC 2.6.1.11)
   enzyme: Acetylornithine aminotransferase, encoded by GNBM-3267
5. N-acetyl-L-ornithine + H2O => L-ornithine + acetate (EC 3.5.1.16)
   enzyme: Acetylornithine deacetylase, encoded by GNBM-4095

Genes (5): GNBM-2908, GNBM-4093, GNBM-4094, GNBM-3267, GNBM-4095

Pathway name: ornithine biosynthesis

Identifier: GLUTORN-PWY
Pathway class: L-Ornithine Biosynthesis
Part of: arginine biosynthesis I
Linked pathways: L-ornithine -> arginine biosynthesis I
Evidence: computational
